A KEGG organism pathway
Organism: Rhinopithecus roxellana (golden snub-nosed monkey) (Eukaryotes > Animals > Mammals > Primates)
Genes are placed on KEGG's reference pathway by orthology. The organism may not use every step.

## Interactions and regulation (reference wiring, genes placed by orthology)
Acetylcholine activates CHRNA6.
Nicotine binds CHRNA6.
4-Aminobutanoate activates GABRA3 group (GABRA3, GABRA5, GABRA2, GABRA4, GABRA6, GABRA1, GABRB3, GABRB2, GABRG3, GABRG1, GABRG2, GABRD, GABRE, GABRQ, GABRP, GABRR3, GABRR2, GABRR1, 104680073 [GABRB]).
Acetylcholine activates CHRNA4/CHRNB2.
Nicotine binds CHRNA4/CHRNB2.
Acetylcholine activates CHRNA7.
Nicotine activates CHRNA7.
L-Glutamate activates GRIN1 group (GRIN1, GRIN2A, GRIN2B, GRIN2C, GRIN2D, GRIN3A, GRIN3B) and GRIA1 group (GRIA1, GRIA2, GRIA3, GRIA4).

## Genes
CACNA1A (104661142): voltage-dependent P/Q-type calcium channel subunit alpha-1A isoform X1 [K04344]
CHRNA4 (104663897): LOW QUALITY PROTEIN: neuronal acetylcholine receptor subunit alpha-4 [K04806]
CHRNA6 (104656616): neuronal acetylcholine receptor subunit alpha-6 isoform X1 [K04808]
CHRNA7 (104668890): neuronal acetylcholine receptor subunit alpha-7 isoform X1 [K04809]
CHRNB2 (104663491): neuronal acetylcholine receptor subunit beta-2 [K04813]
CACNA1B (104669605): voltage-dependent N-type calcium channel subunit alpha-1B isoform X1 [K04849]
GABRA3 (104653518): gamma-aminobutyric acid receptor subunit alpha-3 [K05175]
GABRA5 (104655705): gamma-aminobutyric acid receptor subunit alpha-5 [K05175]
GABRA2 (104658086): gamma-aminobutyric acid receptor subunit alpha-2 isoform X2 [K05175]
GABRA4 (104680072): gamma-aminobutyric acid receptor subunit alpha-4 isoform X1 [K05175]
GABRA6 (104682337): gamma-aminobutyric acid receptor subunit alpha-6 isoform X2 [K05175]
GABRA1 (104682346): gamma-aminobutyric acid receptor subunit alpha-1 [K05175]
GABRB3 (104655707): gamma-aminobutyric acid receptor subunit beta-3 isoform X4 [K05181]
104680073: gamma-aminobutyric acid receptor subunit beta-1 [K05181]
GABRB2 (104682315): gamma-aminobutyric acid receptor subunit beta-2 isoform X1 [K05181]
GABRD (104653558): gamma-aminobutyric acid receptor subunit delta [K05184]
GABRE (104663157): gamma-aminobutyric acid receptor subunit epsilon [K05185]
GABRG3 (104655703): gamma-aminobutyric acid receptor subunit gamma-3 isoform X1 [K05186]
GABRG1 (104666483): gamma-aminobutyric acid receptor subunit gamma-1 isoform X1 [K05186]
GABRG2 (104671771): gamma-aminobutyric acid receptor subunit gamma-2 isoform X1 [K05186]
GABRP (104663599): gamma-aminobutyric acid receptor subunit pi isoform X1 [K05189]
GABRR3 (104654545): gamma-aminobutyric acid receptor subunit rho-3 [K05190]
GABRR2 (104657900): gamma-aminobutyric acid receptor subunit rho-2 isoform X1 [K05190]
GABRR1 (104657902): gamma-aminobutyric acid receptor subunit rho-1 isoform X1 [K05190]
GABRQ (104654577): gamma-aminobutyric acid receptor subunit theta [K05192]
GRIA1 (104674106): glutamate receptor 1 isoform X1 [K05197]
GRIA2 (104658112): glutamate receptor 2 isoform X1 [K05198]
GRIA3 (104658627): glutamate receptor 3 isoform X1 [K05199]
GRIA4 (104661942): glutamate receptor 4 isoform X1 [K05200]
GRIN1 (104669771): glutamate receptor ionotropic, NMDA 1 isoform X1 [K05208]
GRIN2A (104667722): glutamate receptor ionotropic, NMDA 2A isoform X1 [K05209]
GRIN2B (104679865): glutamate receptor ionotropic, NMDA 2B [K05210]
GRIN2C (104681333): LOW QUALITY PROTEIN: glutamate receptor ionotropic, NMDA 2C [K05211]
GRIN2D (104666582): glutamate receptor ionotropic, NMDA 2D [K05212]
GRIN3A (104670807): glutamate receptor ionotropic, NMDA 3A isoform X1 [K05213]
GRIN3B (104671458): glutamate receptor ionotropic, NMDA 3B [K05214]
SLC17A6 (104667075): vesicular glutamate transporter 2 isoform X1 [K12302]
SLC17A7 (104667191): vesicular glutamate transporter 1 [K12302]
SLC17A8 (104678322): vesicular glutamate transporter 3 isoform X1 [K12302]
SLC32A1 (104655831): vesicular inhibitory amino acid transporter [K15015]

The pathway described above: Nicotine addiction - Rhinopithecus roxellana (golden snub-nosed monkey)
KEGG pathway rro05033
Class: Human Diseases > Substance dependence
